superpathway of phospholipid biosynthesis II (plants)

Organism: Zea mays M162W
Source: MaizeGDB_E2P2_M162W E2P2 pathway table (computationally predicted pathway/genome database)

Identifier: PHOSLIPSYN2-PWY
Synonyms: phosphoglyceride biosynthesis
Pathway class: Phospholipid Biosynthesis
Evidence in the reference record: author statement

Summary (from the reference record of this pathway):
Phospholipids are the major structural components of biological membranes. Some phospholipids (i.e. phosphatidylinositol) also serve as important lipid-signaling molecules. In plants, phospholipids predominate extra-chloroplast membranes including the plasma membrane, mitochondria membrane, endoplasmic reticulum, and microsomal membrane, with phosphatidylcholine and phosphatidylethanolamine being the major constituents. On the other hand, glycolipids predominate chloroplast envolope and thylakoid membranes. Phosphatidylglycerol is the only phospholipid found in chloroplast thylakoids, and is critical for the structural and functional integrity of the thylakoid membranes. Phospholipids are mostly synthesized in the endoplasmic reticulum membrane. Once synthesized, they are transported to other phospholipid containing membranes. However, genetic and biochemical evidence has demonstrated that phosphatidylglycerol can be synthesized in the plastids[PMID 16774646]. In addition, mitochondria also contain enzymes for phospholipid synthesis, thus we cannot rule out the possibility that phospholipids can be synthesized there.

Reaction steps:
1. a CDP-diacylglycerol + L-serine => CMP + a phosphatidylserine + H+ (EC 2.7.8.8; PHOSPHASERSYN-RXN)
   enzyme: CDP-diacylglycerol--serine O-phosphatidyltransferase, encoded by Zm00033ab132710, Zm00033ab312940, Zm00033ab354830, Zm00033ab363290, Zm00033ab408160
2. a phosphatidylethanolamine + L-serine <=> a phosphatidylserine + ethanolamine (EC 2.7.8.29; RXN-1382)
   no enzyme is linked to this step in the database
3. a CDP-diacylglycerol + myo-inositol => a 1-phosphatidyl-1D-myo-inositol + CMP + H+ (EC 2.7.8.11; 2.7.8.11-RXN)
   enzyme: CDP-diacylglycerol--inositol 3-phosphatidyltransferase, encoded by Zm00033ab291240, Zm00033ab412330

Genes (7): Zm00033ab132710, Zm00033ab312940, Zm00033ab354830, Zm00033ab363290, Zm00033ab408160, Zm00033ab291240, Zm00033ab412330
